# Ubiquitin mediated proteolysis - Naegleria gruberi
KEGG pathway ngr04120
Organism: Naegleria gruberi (Eukaryotes > Protists > Heterolobosea > Tetramitia)
Projected from a reference pathway through KEGG orthologs, so not all of it need apply to this organism.
Class: Genetic Information Processing > Folding, sorting and degradation

[Genes]
- NAEGRDRAFT_55791: polyubiquitin [K08770]
- NAEGRDRAFT_55840: polyubiquitin [K08770]
- NAEGRDRAFT_56056: polyubiquitin [K08770]
- NAEGRDRAFT_60858: polyubiquitin [K08770]
- NAEGRDRAFT_83338: polyubiquitin [K08770]
- NAEGRDRAFT_29181: hypothetical protein [K02927]
- NAEGRDRAFT_34389: hypothetical protein [K02927]
- NAEGRDRAFT_44880: hypothetical protein [K02927]
- NAEGRDRAFT_5749: hypothetical protein [K02927]
- NAEGRDRAFT_5750: hypothetical protein [K02927]
- NAEGRDRAFT_56312: hypothetical protein [K02977]
- NAEGRDRAFT_37722: ubiquitin activating enzyme [K03178; EC 6.2.1.45]
- NAEGRDRAFT_56831: ubiquitin activating enzyme E1 [K03178; EC 6.2.1.45]
- NAEGRDRAFT_66967: hypothetical protein [K03178; EC 6.2.1.45]
- NAEGRDRAFT_70116: hypothetical protein [K03178; EC 6.2.1.45]
- NAEGRDRAFT_80153: hypothetical protein [K03178; EC 6.2.1.45]
- NAEGRDRAFT_33321: hypothetical protein [K10684; EC 6.2.1.45]
- NAEGRDRAFT_78934: ubiquitin-like 1 activating enzyme E1B [K10685; EC 6.2.1.45]
- NAEGRDRAFT_82821: hypothetical protein [K10686; EC 6.2.1.64]
- NAEGRDRAFT_36679: hypothetical protein [K10573; EC 2.3.2.23]
- NAEGRDRAFT_60667: hypothetical protein [K10573; EC 2.3.2.23]
- NAEGRDRAFT_82946: ubiquitin-conjugating enzyme E2C [K06688; EC 2.3.2.23]
- NAEGRDRAFT_5169: hypothetical protein [K06689; EC 2.3.2.23]
- NAEGRDRAFT_55826: hypothetical protein [K06689; EC 2.3.2.23]
- NAEGRDRAFT_83191: hypothetical protein [K10575; EC 2.3.2.23]
- NAEGRDRAFT_83238: ubiquitin-conjugating enzyme [K10576; EC 2.3.2.23]
- NAEGRDRAFT_69370: hypothetical protein [K10577]
- NAEGRDRAFT_77930: UBCc domain-containing protein [K10578; EC 2.3.2.23]
- NAEGRDRAFT_82450: hypothetical protein [K04554; EC 2.3.2.23]
- NAEGRDRAFT_76085: hypothetical protein [K10579; EC 2.3.2.34]
- NAEGRDRAFT_80939: hypothetical protein [K10579; EC 2.3.2.34]
- NAEGRDRAFT_82996: hypothetical protein [K10580; EC 2.3.2.23]
- NAEGRDRAFT_81521: hypothetical protein [K10582; EC 2.3.2.23]
- NAEGRDRAFT_83355: hypothetical protein [K02207; EC 2.3.2.23]
- NAEGRDRAFT_3820: hypothetical protein [K10583; EC 2.3.2.23]
- NAEGRDRAFT_44833: hypothetical protein [K10688; EC 2.3.2.23, 2.3.2.25]
- NAEGRDRAFT_64753: hypothetical protein [K10590; EC 2.3.2.26]
- NAEGRDRAFT_78240: HECTc domain-containing protein [K10590; EC 2.3.2.26]
- NAEGRDRAFT_78496: ubiquitin-protein ligase [K10597; EC 2.3.2.27]
- NAEGRDRAFT_69090: PRP19/PSO4 pre-mRNA processing factor [K10599; EC 2.3.2.27]
- NAEGRDRAFT_3530: hypothetical protein [K10144; EC 2.3.2.27]
- NAEGRDRAFT_65623: hypothetical protein [K10601; EC 2.3.2.27]
- NAEGRDRAFT_29885: hypothetical protein [K10606; EC 2.3.2.27]
- NAEGRDRAFT_72663: hypothetical protein [K10608; EC 2.3.2.27]
- NAEGRDRAFT_5552: hypothetical protein [K03868; EC 2.3.2.32]
- NAEGRDRAFT_81152: hypothetical protein [K03347]
- NAEGRDRAFT_82963: S-phase kinase-associated protein [K03094]
- NAEGRDRAFT_31990: hypothetical protein [K03869]
- NAEGRDRAFT_78770: cullin [K03869]
- NAEGRDRAFT_81967: hypothetical protein [K03869]
- NAEGRDRAFT_31512: hypothetical protein [K10609]
- NAEGRDRAFT_82942: damage-specific DNA binding protein 1 [K10610]
- NAEGRDRAFT_46369: hypothetical protein [K03349]
- NAEGRDRAFT_69155: hypothetical protein [K03363]
- NAEGRDRAFT_82040: cell division cycle 20 [K03363]
- NAEGRDRAFT_58572: cell cycle switch protein [K03364]
- NAEGRDRAFT_45282: hypothetical protein [K03348]
- NAEGRDRAFT_82880: cell division cycle protein 27 [K03350]
- NAEGRDRAFT_1076: hypothetical protein [K03353]
- NAEGRDRAFT_77958: hypothetical protein [K03354]
- NAEGRDRAFT_806: hypothetical protein [K03355]
- NAEGRDRAFT_66759: anaphase promoting complex subunit 10 [K03357]
